Organism: Halomicrobium zhouii. Proteins placed by automatic annotation (unreviewed entries).

Sub-pathway: sirohydrochlorin from precorrin-2
Step 1 of 1: precorrin-2 dehydrogenase (EC 1.3.1.76). Genes: SAMN05216559_1308 (A0A1I6KQL3)
  precorrin-2 + NAD(+) = sirohydrochlorin + NADH + 2 H(+) [RHEA:15613]

Pathway: siroheme biosynthesis (porphyrin-containing compound metabolism) in Halomicrobium zhouii.
